Carbohydrate-active enzymes of one genome, by CAZy family (locus or protein name [GenBank protein]).
Glycoside Hydrolases (GH) in 37 proteins; GlycosylTransferases (GT) in 37 proteins; Polysaccharide Lyases (PL) in 2 proteins; Carbohydrate Esterases (CE) in 4 proteins; Auxiliary Activitys (AA) in 1 proteins; Carbohydrate-Binding Modules (CBM) in 8 proteins

GH3 (4): LOY39_05350 (BglX) [UVL10116.1]; LOY39_06670 (BglX) [UVL10375.1]; LOY39_07410 (NagZ) [UVL10514.1]; LOY39_16015 [UVL07218.1]
GH13 (5): LOY39_11320 [UVL11237.1]; LOY39_13145 [UVL06671.1]; LOY39_20845 (TreC) [UVL08108.1]; LOY39_13015 (TreS) [UVL06647.1]; LOY39_11325 (TreS) [UVL11238.1]
GH13+CBM20 (1): LOY39_04110 [UVL09884.1]
GH15 (1): LOY39_09195 [UVL10838.1]
GH17 (1): LOY39_08470 [UVL10715.1]
GH17+GT2 (1): LOY39_06050 [UVL10254.1]
GH19 (1): LOY39_05705 [UVL10185.1]
GH23 (5): LOY39_23885 [UVL08670.1]; LOY39_07980 [UVL10620.1]; LOY39_07345 [UVL10502.1]; LOY39_18855 [UVL11639.1]; LOY39_20825 (MltF) [UVL08104.1]
GH23+CBM50+CBM50 (1): LOY39_10780 [UVL11135.1]
GH39 (1): LOY39_09140 [UVL10827.1]
GH50 (1): LOY39_06365 [UVL10316.1]
GH73 (1): LOY39_18135 (FlgJ) [UVL07605.1]
GH77 (1): LOY39_13140 (MalQ) [UVL06670.1]
GH102 (1): LOY39_24190 [UVL08729.1]
GH103 (2): LOY39_22615 [UVL08433.1]; LOY39_22650 (MltB) [UVL08439.1]
GH186 (3): LOY39_05805 [UVL10205.1]; LOY39_01830 [UVL11542.1]; LOY39_05355 [UVL10117.1]
GHnc (3): LOY39_13870 [UVL06810.1]; LOY39_19315 (MltG) [UVL07828.1]; LOY39_22645 [UVL08438.1]
GT2 (9): LOY39_07850 [UVL10596.1]; LOY39_00825 (PgaC) [UVL09274.1]; LOY39_02360 [UVL09563.1]; LOY39_04755 (Alg8) [UVL10005.1]; LOY39_09160 [UVL10831.1]; LOY39_12560 (ArnC) [UVL11464.1]; LOY39_02165 [UVL09525.1]; LOY39_13175 [UVL06677.1]; LOY39_01835 (MdoH) [UVL09462.1]
GT4 (8): LOY39_07800 [UVL10587.1]; LOY39_09135 [UVL10826.1]; LOY39_09145 [UVL10828.1]; LOY39_20355 [UVL08016.1]; LOY39_21395 [UVL08212.1]; LOY39_09130 [UVL10825.1]; LOY39_02305 [UVL09553.1]; LOY39_02355 [UVL09562.1]
GT5 (1): LOY39_13130 (GlgA) [UVL06668.1]
GT9 (2): LOY39_02300 (WaaC) [UVL09552.1]; LOY39_02295 (WaaF) [UVL09551.1]
GT19 (1): LOY39_06165 (LpxB) [UVL10277.1]
GT28 (1): LOY39_04570 (MurG) [UVL09969.1]
GT30 (1): LOY39_02410 (WaaA) (fragment) [UVL09573.1]
GT35 (1): LOY39_01730 [UVL09443.1]
GT51 (5): LOY39_26080 (PbpC) [UVL09091.1]; LOY39_03065 (PbpC) [UVL09699.1]; LOY39_21650 (MrcB) [UVL08256.1]; LOY39_24485 (MtgA) [UVL08785.1]; LOY39_02030 [UVL09500.1]
GT83 (2): LOY39_12575 (ArnT) [UVL11467.1]; LOY39_15905 (ArnT) [UVL07197.1]
GT104 (1): LOY39_08100 (EarP) [UVL10644.1]
GT119 (2): LOY39_22655 (RodA) [UVL11682.1]; LOY39_04565 (FtsW) [UVL11560.1]
GT121 (1): LOY39_02365 [UVL09564.1]
GTnc (1): LOY39_11250 [UVL11224.1]
PL5 (1): LOY39_04725 [UVL10000.1]
PL7 (1): LOY39_24115 [UVL08714.1]
CE4 (1): LOY39_17695 (PuuE) [UVL07520.1]
CE4+GH153 (1): LOY39_00820 (PgaB) [UVL09273.1]
CE9 (1): LOY39_20790 (NagA) [UVL08097.1]
CE11 (1): LOY39_04600 (LpxC) [UVL09975.1]
AA10 (1): LOY39_23875 [UVL08668.1]
CBM48+GH13 (3): LOY39_11330 (GlgB) [UVL11239.1]; LOY39_13155 (GlgX) [UVL06673.1]; LOY39_13135 (TreZ) [UVL06669.1]
CBM50 (3): LOY39_02545 [UVL09600.1]; LOY39_06250 [UVL10293.1]; LOY39_01400 (LysM) [UVL09383.1]

Name of this entry: Pseudomonas rhodesiae B21-046.